Organism: Lolium perenne
Source: MapMan bin assignment (PLAZA 5.0)

Genes assigned to this bin (2):
- V3.Lp_chr5_0G18544
- V3.Lp_chr5_0G9448

MapMan bin: Lipid metabolism > fatty acid biosynthesis > mitochondrial fatty acid synthase (mtFAS) system > enoyl-ACP reductase (mtER)
Identifier: 5.1.5.7
Parent bin: Lipid metabolism > fatty acid biosynthesis > mitochondrial fatty acid synthase (mtFAS) system
